Organism: Hyella patelloides LEGE 07179. Proteins placed by automatic annotation (unreviewed entries).

Sub-pathway: chorismate from D-erythrose 4-phosphate and phosphoenolpyruvate
Step 1 of 7: 3-deoxy-7-phosphoheptulonate synthase (EC 2.5.1.54). Genes: aroG (H1P_2660002, A0A563VSR3)
  D-erythrose 4-phosphate + phosphoenolpyruvate + H2O = 7-phospho-2-dehydro-3-deoxy-D-arabino-heptonate + phosphate [RHEA:14717]
Step 2 of 7: 3-dehydroquinate synthase (EC 4.2.3.4). Genes: aroB (H1P_2900004, A0A563VTR2)
  7-phospho-2-dehydro-3-deoxy-D-arabino-heptonate = 3-dehydroquinate + phosphate [RHEA:21968]
Step 3 of 7: 3-dehydroquinate dehydratase (EC 4.2.1.10). Genes: aroQ (H1P_130047, A0A563VL05)
  3-dehydroquinate = 3-dehydroshikimate + H2O [RHEA:21096]
Step 4 of 7: shikimate dehydrogenase (NADP(+)) (EC 1.1.1.25). Genes: aroE (H1P_20055, A0A563VPQ4)
  shikimate + NADP(+) = 3-dehydroshikimate + NADPH + H(+) [RHEA:17737]
Step 5 of 7: shikimate kinase (EC 2.7.1.71). Genes: aroK (H1P_1000016, A0A563VJ22)
  shikimate + ATP = 3-phosphoshikimate + ADP + H(+) [RHEA:13121]
Step 6 of 7: 3-phosphoshikimate 1-carboxyvinyltransferase (EC 2.5.1.19). Genes: aroA (H1P_470021, A0A563VYS4)
  3-phosphoshikimate + phosphoenolpyruvate = 5-O-(1-carboxyvinyl)-3-phosphoshikimate + phosphate [RHEA:21256]
Step 7 of 7: chorismate synthase (EC 4.2.3.5). Genes: aroC (H1P_500020, A0A563VZI4)
  5-O-(1-carboxyvinyl)-3-phosphoshikimate = chorismate + phosphate [RHEA:21020]

Pathway: chorismate biosynthesis (metabolic intermediate biosynthesis) in Hyella patelloides LEGE 07179.
